One subsystem of KBase model GCF_000746585.1, a genome-scale metabolic model of Rickettsiales bacterium Ac37b: 18 reactions and 9 genes.
The model file names no subsystems; reactions are grouped by the subsystem or pathway that their identifiers have in BiGG, VMH, KEGG or MetaCyc, so a group may be only a fragment of its pathway.

- H2O + Phosphoenolpyruvate + D-Arabinose5-phosphate -> Phosphate + 3-Deoxy-D-manno-octulosonate8-phosphate in the cytosol. phosphoenolpyruvate:D-arabinose-5-phosphate C-(1-carboxyvinyl)transferase (phosphate-hydrolysing, 2-carboxy-2-oxoethyl-forming) (EC 2.5.1.55, 4.1.2.16), encoded by NOVO_RS06140. KEGG R03254.
- H2O + 3-Deoxy-D-manno-octulosonate8-phosphate -> Phosphate + KDO in the cytosol. 3-Deoxy-D-manno-octulosonate-8-phosphate 8-phosphohydrolase (EC 3.1.3.45), no gene assigned. KEGG R03350.
- CTP + KDO -> PPi + H+ + CMP-KDO in the cytosol. CTP:3-deoxy-D-manno-octulosonate cytidylyltransferase (EC 2.7.7.38), encoded by NOVO_RS08110. KEGG R03351.
- CMP-KDO + KDO-lipid IV(A) <-> CMP + H+ + kdo2-lipid iva in the cytosol. CMP-3-deoxy-D-manno-oct-2-ulosonate:(KDO)-lipid IVA 3-deoxy-D-manno-oct-2-ulosonate transferase (EC 2.4.99.13), encoded by NOVO_RS07030. KEGG R06285.
- kdo2-lipid iva + Dodecanoyl-ACP -> Lauroyl-KDO2-lipid IV(A) + ACP in the cytosol. Endotoxin Synthesis (lauroyl transferase) (EC 2.3.1.-, 2.3.1.241), encoded by NOVO_RS03590. KEGG R05146.
- Lauroyl-KDO2-lipid IV(A) + Myristoyl-ACP -> kdo2-lipid a + ACP in the cytosol. Endotoxin Synthesis (myristoyl transferase) (EC 2.3.1.-), no gene assigned. KEGG R05075.
- CMP-KDO + Lipid IV(A) <-> CMP + H+ + KDO-lipid IV(A) in the cytosol. CMP-3-deoxy-D-manno-oct-2-ulosonate:lipid IVA 3-deoxy-D-manno-oct-2-ulosonate transferase (EC 2.4.99.12), encoded by NOVO_RS07030. KEGG R04658.
- UDP-N-acetylglucosamine + H+ + HMA -> UDP-3-O-(beta-hydroxymyristoyl)-N-acetylglucosamine + ACP in the cytosol. (R)-3-Hydroxytetradecanoly-[acyl-carrier-protein]:UDP-N-acetyl-glucosamine 3-O-(3-hydroxytetradecanoyl)transferase (EC 2.3.1.129), encoded by NOVO_RS02825. KEGG R04567.
- H2O + UDP-3-O-(beta-hydroxymyristoyl)-N-acetylglucosamine <-> Acetate + UDP-3-O-(beta-hydroxymyristoyl)-D-glucosamine in the cytosol. UDP-3-O-[(3R)-3-hydroxymyristoyl]-N-acetylglucosamine amidohydrolase (EC 3.5.1.108), encoded by NOVO_RS00605. KEGG R04587.
- UDP-3-O-(beta-hydroxymyristoyl)-D-glucosamine + HMA -> UDP-2,3-bis(3-hydroxytetradecanoyl)glucosamine + ACP in the cytosol. (3R)-3-hydroxymyristoyl-[acyl-carrier protein]:UDP-3-O-[(3R)-3-hydroxymyristoyl]-alpha-D-glucosamine N-acetyltransferase (EC 2.3.1.191), encoded by NOVO_RS02835. KEGG R04550.
- UDP-2,3-bis(3-hydroxytetradecanoyl)glucosamine + Lipid X <-> UDP + Lipid A disaccharide in the cytosol. UDP-2,3-bis(3-hydroxytetradecanoyl)glucosamine:2,3-bis-(3-hydroxytetradecanoyl)-alpha-D-glucosaminyl-1-phosphate 2,3-bis(3-hydroxytetradecanoyl)-glucosaminyltransferase (EC 2.4.1.182), encoded by NOVO_RS07715. KEGG R04606.
- ATP + Lipid A disaccharide <-> ADP + H+ + Lipid IV(A) in the cytosol. ATP:2,3,2',3'-tetrakis(3-hydroxytetradecanoyl)-D-glucosaminyl-beta-D-1,6-glucosaminyl-alpha-phosphate 4-O'-phosphotransferase (EC 2.7.1.130), encoded by NOVO_RS02595. KEGG R04657.
- H2O + UDP-2,3-bis(3-hydroxytetradecanoyl)glucosamine -> 2 H+ + UMP + Lipid X in the cytosol. UDP-2,3-bis[(3R)-3-hydroxymyristoyl]-alpha-D-glucosamine 2,3-bis[(3R)-3-hydroxymyristoyl]-beta-D-glucosaminyl 1-phosphate phosphohydrolase (EC 3.6.1.54), no gene assigned. KEGG R04549.
- Sedoheptulose7-phosphate -> D-Glycero-D-manno-heptose7-phosphate in the cytosol. D-glycero-beta-D-manno-heptose-7-phosphate aldose-ketose-isomerase (EC 5.3.1.28), no gene assigned. KEGG R09768.
- ATP + D-Glycero-D-manno-heptose7-phosphate -> ADP + H+ + D-Glycero-D-manno-heptose1-7-bisphosphate in the cytosol. ATP:D-glycero-beta-D-manno-heptose 7-phosphate 1-phosphotransferase (EC 2.7.1.167), no gene assigned. KEGG R05646.
- H2O + D-Glycero-D-manno-heptose1-7-bisphosphate -> Phosphate + D-Glycero-D-manno-heptose1-phosphate in the cytosol. D-glycero-beta-D-manno-heptose 1,7-bisphosphate 7-phosphohydrolase (EC 3.1.3.82), no gene assigned. KEGG R05647.
- ATP + D-Glycero-D-manno-heptose1-phosphate -> PPi + ADP-D-glycero-D-manno-heptose in the cytosol. ATP:D-glycero-beta-D-manno-heptose 1-phosphate adenylyltransferase (EC 2.7.7.70), no gene assigned. KEGG R05644.
- ADP-D-glycero-D-manno-heptose -> ADP-L-glycero-D-manno-heptose in the cytosol. ADP-D-glycero-D-manno-heptose 6-epimerase (EC 5.1.3.20), no gene assigned. KEGG R05176.

Genes: NOVO_RS02595, NOVO_RS06140, NOVO_RS07715, NOVO_RS02835, NOVO_RS00605, NOVO_RS08110, NOVO_RS03590, NOVO_RS07030, NOVO_RS02825

Subsystem: Lipopolysaccharide biosynthesis